D-ribose degradation in Paracoccus alkenifer

Class: Carbohydrate metabolism. Proteins placed by automatic annotation (unreviewed entries).

Sub-pathway: D-ribose 5-phosphate from beta-D-ribopyranose
Step 2 of 2: ribokinase (EC 2.7.1.15). Genes: rbsK (SAMN04488075_1743, A0A1H6LYG9)
  D-ribose + ATP = D-ribose 5-phosphate + ADP + H(+) [RHEA:13697]
